Citric Acid Cycle in Oceanibaculum indicum P24
Subsystem of EMBL GEMs Oceanibaculum indicum P24, a genome-scale metabolic model of Oceanibaculum indicum P24. It holds 9 reactions and 10 genes.
The model file names no subsystems; reactions are grouped by the subsystem or pathway that their identifiers have in BiGG, VMH, KEGG or MetaCyc, so a group may be only a fragment of its pathway.

1. Oxoglutarate dehydrogenase (dihydrolipoamide S-succinyltransferase) (AKGDb), EC 2.3.1.61
   Coenzyme A + S Succinyldihydrolipoamide => Succinyl-CoA + Dihydrolipoamide  (cytosol)
   Genes: WP_008943059.1

2. Succinyl-CoA synthetase (ADP-forming) (SUCOAS), EC 6.2.1.5
   ATP + Coenzyme A + Succinate <=> ADP + Phosphate + Succinyl-CoA  (cytosol)
   Genes: WP_008943061.1 and WP_008943062.1

3. Fumarase (FUM), EC 4.2.1.2
   Fumarate + H2O <=> L-Malate  (cytosol)
   Genes: WP_008942836.1 or WP_008945038.1

4. Malate dehydrogenase (MDH), EC 1.1.1.37
   L-Malate + Nicotinamide adenine dinucleotide <=> H+ + Nicotinamide adenine dinucleotide - reduced + Oxaloacetate  (cytosol)
   Genes: WP_008943063.1 or WP_008943785.1

5. Citrate synthase (CS), EC 2.3.3.3
   Acetyl-CoA + H2O + Oxaloacetate => Citrate + Coenzyme A + H+  (cytosol)
   Genes: WP_008944703.1

6. Aconitase (ACONT), EC 4.2.1.3
   Citrate <=> Isocitrate  (cytosol)
   Genes: WP_040708026.1

7. Aconitase (half-reaction B, Isocitrate hydro-lyase) (ACONTb), EC 4.2.1.3
   Cis-Aconitate + H2O <=> Isocitrate  (cytosol)
   Genes: WP_040708026.1

8. Isocitrate dehydrogenase (NADP) (ICDHyr), EC 1.1.1.42
   Isocitrate + Nicotinamide adenine dinucleotide phosphate <=> 2-Oxoglutarate + CO2 + Nicotinamide adenine dinucleotide phosphate - reduced  (cytosol)
   Genes: WP_008944825.1

9. Aconitase (half-reaction A, Citrate hydro-lyase) (ACONTa), EC 4.2.1.3
   Citrate <=> Cis-Aconitate + H2O  (cytosol)
   Genes: WP_040708026.1